RNA processing > pre-mRNA splicing > U12-type-intron-specific minor spliceosome > U11/U12 small nuclear ribonucleoprotein particle (snRNP) > protein factor (U11/U12-65K)
Zostera marina, MapMan bin assignment (PLAZA 5.0)

Identifier: 16.2.4.2.4
Parent bin: RNA processing > pre-mRNA splicing > U12-type-intron-specific minor spliceosome > U11/U12 small nuclear ribonucleoprotein particle (snRNP)

Genes assigned to this bin (1):
- Zosma06g24460
